Glutamate metabolism in Desulfovibrio alkalitolerans DSM 16529
Subsystem of EMBL GEMs Desulfovibrio alkalitolerans DSM 16529, a genome-scale metabolic model of Desulfovibrio alkalitolerans DSM 16529. It holds 5 reactions and 10 genes.
The model file names no subsystems; reactions are grouped by the subsystem or pathway that their identifiers have in BiGG, VMH, KEGG or MetaCyc, so a group may be only a fragment of its pathway.

reaction | equation | compartment | EC | gene rule | PMID
GLNS: Glutamine synthetase | ATP + L-Glutamate + Ammonium => ADP + L-Glutamine + H+ + Phosphate | cytosol | 6.3.1.2 | WP_020886905.1 or WP_020886906.1 | -
GLUN: Glutaminase | L-Glutamine + H2O => L-Glutamate + Ammonium | cytosol | 6.3.5.5 | WP_020885557.1 | -
GLUDxi: Glutamate dehydrogenase  NAD | L-Glutamate + H2O + NAD+ => 2-Oxoglutarate + H+ + NADH + Ammonium | cytosol | 1.4.1.4 | WP_084712849.1 | -
GLUSx: Glutamate synthase  NADH2 | 2-Oxoglutarate + L-Glutamine + H+ + NADH => 2 L-Glutamate + NAD+ | cytosol | 1.4.1.14 | WP_020887693.1 and WP_020888187.1 and WP_020888188.1 and WP_020888189.1 and WP_020888190.1 | -
GLUSy: Glutamate synthase (NADPH) | 2-Oxoglutarate + L-Glutamine + H+ + NADPH => 2 L-Glutamate + NADP+ | cytosol | 1.4.1.13 | WP_020887273.1 and WP_020888187.1 | -

Genes: WP_020886905.1, WP_020886906.1, WP_084712849.1, WP_020885557.1, WP_020887693.1, WP_020888187.1, WP_020888188.1, WP_020888189.1, WP_020888190.1, WP_020887273.1